Pathway: Carbon fixation in photosynthetic organisms - Flagellimonas alginilytica
KEGG pathway faj00710
Organism: Flagellimonas alginilytica (Prokaryotes > Bacteria > Bacteroidota > Flagellimonas)
The steps and any description are KEGG's general ones. This genome's genes are matched to them by orthology.
Only part of this genome's gene assignments is listed here.
Class: Metabolism > Energy metabolism

Reductive pentose phosphate cycle (Calvin cycle) (module M00165, partly present)
Step 1: CO2 + D-Ribulose 1,5-bisphosphate => 3-Phospho-D-glycerate. Reaction R00024.
Step 2: 3-Phospho-D-glycerate => 3-Phospho-D-glyceroyl phosphate. ATP + 3-Phospho-D-glycerate <=> ADP + 3-Phospho-D-glyceroyl phosphate (R01512, EC 2.7.2.3). Catalysed by phosphoglycerate kinase: pgk (ABTP35_06785).
Step 3: 3-Phospho-D-glyceroyl phosphate => D-Glyceraldehyde 3-phosphate. Reaction R01061 or R01063.
Step 4: D-Glyceraldehyde 3-phosphate <=> Glycerone phosphate (R01015, EC 5.3.1.1). Catalysed by triosephosphate isomerase (TIM): tpiA (ABTP35_02660).
Step 5: D-Glyceraldehyde 3-phosphate + Glycerone phosphate => D-Fructose 1,6-bisphosphate. D-Fructose 1,6-bisphosphate <=> Glycerone phosphate + D-Glyceraldehyde 3-phosphate (R01068, EC 4.1.2.13). Catalysed by fructose-bisphosphate aldolase, class II: fbaA (ABTP35_10795).
Step 6: D-Fructose 1,6-bisphosphate => D-Fructose 6-phosphate. D-Fructose 1,6-bisphosphate + H2O <=> D-Fructose 6-phosphate + Orthophosphate (R00762, EC 3.1.3.11). Catalysed by fructose-1,6-bisphosphatase I: fbp (ABTP35_08330).
Step 7: D-Fructose 6-phosphate + D-Glyceraldehyde 3-phosphate <=> D-Erythrose 4-phosphate + D-Xylulose 5-phosphate (R01067, EC 2.2.1.1). Catalysed by transketolase: ABTP35_11970, ABTP35_11975.
Step 8: D-Erythrose 4-phosphate + Glycerone phosphate => Sedoheptulose 1,7-bisphosphate. Sedoheptulose 1,7-bisphosphate <=> Glycerone phosphate + D-Erythrose 4-phosphate (R01829, EC 4.1.2.13). Catalysed by fructose-bisphosphate aldolase, class II: fbaA.
Step 9: From the product of step 7: D-Erythrose 4-phosphate + D-Fructose 6-phosphate => Sedoheptulose 7-phosphate + D-Glyceraldehyde 3-phosphate. Sedoheptulose 7-phosphate + D-Glyceraldehyde 3-phosphate <=> D-Erythrose 4-phosphate + D-Fructose 6-phosphate (R08575, EC 2.2.1.2). Catalysed by transaldolase: fsa (ABTP35_16550).
Step 10: From the product of step 8: Sedoheptulose 1,7-bisphosphate => Sedoheptulose 7-phosphate. Reaction R01845.
Step 11: Sedoheptulose 7-phosphate + D-Glyceraldehyde 3-phosphate <=> D-Ribose 5-phosphate + D-Xylulose 5-phosphate (R01641, EC 2.2.1.1). Catalysed by transketolase: ABTP35_11970, ABTP35_11975.
Step 12: D-Ribose 5-phosphate => D-Ribulose 5-phosphate. Reaction R01056.
Step 13: From the product of step 11: D-Xylulose 5-phosphate => D-Ribulose 5-phosphate. D-Ribulose 5-phosphate <=> D-Xylulose 5-phosphate (R01529, EC 5.1.3.1). Catalysed by ribulose-phosphate 3-epimerase: rpe (ABTP35_10765).
Step 14: D-Ribulose 5-phosphate => D-Ribulose 1,5-bisphosphate. Reaction R01523.

Further reactions
* Oxaloacetate => (S)-Malate. (S)-Malate + NAD+ <=> Oxaloacetate + NADH + H+ (R00342, EC 1.1.1.37). Catalysed by malate dehydrogenase: mdh (ABTP35_02835).
* Oxaloacetate => Phosphoenolpyruvate. ATP + Oxaloacetate <=> ADP + Phosphoenolpyruvate + CO2 (R00341, EC 4.1.1.49). Catalysed by phosphoenolpyruvate carboxykinase (ATP): pckA (ABTP35_05005), pckA (ABTP35_09440).
* (S)-Malate <=> Pyruvate + CO2. (S)-Malate + NADP+ <=> Pyruvate + CO2 + NADPH + H+ (R00216, EC 1.1.1.40). Catalysed by malate dehydrogenase (oxaloacetate-decarboxylating)(NADP+): ABTP35_09950.
